ABC transporters - Winogradskyella sp. PG-2
KEGG pathway win02010
Organism: Winogradskyella sp. PG-2 (Prokaryotes > Bacteria > Bacteroidota > Winogradskyella)
Genes are placed on KEGG's reference pathway by orthology. The organism may not use every step.
Class: Environmental Information Processing > Membrane transport

Interactions and regulation (reference wiring, genes placed by orthology)
Lipopolysaccharide is linked to the complex of WPG_0182 [wzt] + WPG_0183 [wzm] (relation type not given).
Lipoprotein is linked to the complex of WPG_2166 [lolD]/WPG_3268 [lolD] + WPG_1285 [lolC_E_F]/WPG_2167 [lolC_E_F]/WPG_2423 [lolC_E_F] (relation type not given).
Lipopolysaccharide is linked to the complex of WPG_0153 [lptB]/WPG_0145 [lptB] + WPG_0249 [lptG] + WPG_2739 [lptF] (relation type not given).
Phospholipid is linked to the complex of WPG_0602 [mlaF] + WPG_0601 [mlaE] + WPG_3009 [mlaD] (relation type not given).
Zinc cation/Manganese/Fe2+ is linked to the complex of WPG_1464 [troB] + WPG_1461 [troD] + WPG_1462 [troC] + WPG_1465 [troA] (relation type not given).

Genes
WPG_3009: Mce4/Rv3499c/MTV023.06c protein [K02067]
WPG_0601: ABC-type transport system [K02066]
WPG_0602: methionine ABC transporter ATP-binding protein [K02065]
WPG_1465: manganese ABC transporter, periplasmic-binding protein SitA [K11707]
WPG_1462: manganese ABC transporter, inner membrane permease protein SitC [K11708]
WPG_1461: manganese ABC transporter, inner membrane permease protein SitD [K11709]
WPG_1464: manganese ABC transporter, ATP-binding protein SitB [K11710; EC 7.2.2.5]
WPG_0183: O-antigen export system, permease protein [K09690]
WPG_0182: polysaccharide ABC transporter, ATP-binding protein [K09691; EC 7.5.2.14]
WPG_1285: lipoprotein releasing system transmembrane protein lolC [K09808]
WPG_2167: ABC transporter permease protein [K09808]
WPG_2423: ABC transporter, permease protein [K09808]
WPG_2166: lipoprotein releasing system ATP-binding protein LolD [K09810; EC 7.6.2.-]
WPG_3268: lipoprotein-releasing system ATP-binding protein lolD [K09810; EC 7.6.2.-]
WPG_2739: membrane protein, putative [K07091]
WPG_0249: membrane protein, putative [K11720]
WPG_0153: lipopolysaccharide ABC transporter, ATP-binding protein LptB [K06861; EC 7.5.2.5]
WPG_0145: ABC transporter ATP-binding protein [K06861; EC 7.5.2.5]
WPG_1661: cell division protein FtsX [K09811]
WPG_2411: cell division transporter, ATP-binding protein FtsE [K09812]
WPG_2582: lipid A export ATP-binding/permease protein MsbA [K11085; EC 7.5.2.6]
WPG_0073: ABC transporter [K18889]
WPG_0426: ABC transporter, ATP-binding protein [K18890]
